A KEGG organism pathway
Organism: Dipodomys spectabilis (banner-tailed kangaroo rat) (Eukaryotes > Animals > Mammals > Rodents)
The steps and any description are KEGG's general ones. This genome's genes are matched to them by orthology.

Reactions
Phenylacetyl-CoA => Phenylacetylglycine. Phenylacetyl-CoA + Glycine <=> Phenylacetylglycine + CoA (R05841, EC 2.3.1.192). Catalysed by glycine N-phenylacetyltransferase: 122105365.
Phenylpyruvate <=> L-Phenylalanine. L-Phenylalanine + 2-Oxoglutarate <=> Phenylpyruvate + L-Glutamate (R00694, EC 2.6.1.1, 2.6.1.5). Catalysed by tyrosine aminotransferase: Tat (122126186); aspartate aminotransferase, cytoplasmic: Got1 (122115892), Got1l1 (122125054); aspartate aminotransferase, mitochondrial: Got2 (122119415).
Phenylpyruvate => 2-Hydroxyphenylacetate. Phenylpyruvate + Oxygen <=> 2-Hydroxyphenylacetate + CO2 (R01372, EC 1.13.11.27). Catalysed by 4-hydroxyphenylpyruvate dioxygenase: Hpd (122098519).
Phenylacetaldehyde <=> Phenylacetic acid. Phenylacetaldehyde + NAD+ + H2O <=> Phenylacetic acid + NADH + H+ (R02536, EC 1.2.1.5). Catalysed by aldehyde dehydrogenase (NAD(P)+): Aldh3a1 (122103367), Aldh3b1 (122104953), Aldh3b2 (122104968).
Phenylacetaldehyde <=> Phenylacetic acid. Phenylacetaldehyde + NADP+ + H2O <=> Phenylacetic acid + NADPH + H+ (R02537, EC 1.2.1.5). Catalysed by aldehyde dehydrogenase (NAD(P)+): Aldh3a1, Aldh3b1, Aldh3b2.
Phenylpyruvate <=> 2-Hydroxy-3-phenylpropenoate (R01378, EC 5.3.2.1). Catalysed by phenylpyruvate tautomerase: Mif (122095928).
L-Phenylalanine => Phenylpyruvate. L-Phenylalanine + H2O + Oxygen <=> Phenylpyruvate + Ammonia + Hydrogen peroxide (R00689, EC 1.4.3.2). Catalysed by L-amino-acid oxidase: 122103786, 122103787, 122103789, 122103841, Il4i1 (122125580).
L-Phenylalanine => Phenethylamine. L-Phenylalanine <=> Phenethylamine + CO2 (R00699, EC 4.1.1.28). Catalysed by aromatic-L-amino-acid/L-tryptophan decarboxylase: Ddc (122112214).
Phenethylamine <=> Phenylacetaldehyde. Phenethylamine + Oxygen + H2O <=> Phenylacetaldehyde + Ammonia + Hydrogen peroxide (R02613, EC 1.4.3.21, 1.4.3.4). Catalysed by monoamine oxidase: 122110911, Maob (122110938); primary-amine oxidase: 122103597, Aoc3 (122103201).
L-Phenylalanine => L-Tyrosine. Tetrahydrobiopterin + L-Phenylalanine + Oxygen <=> Dihydrobiopterin + L-Tyrosine + H2O (R01795, EC 1.14.16.1). Catalysed by phenylalanine-4-hydroxylase: Pah (122119124).

Compounds on the reference map, across all species
Pyruvate; Acetyl-CoA; Succinate; L-Phenylalanine; L-Tyrosine; Acetaldehyde; Succinyl-CoA; Fumarate; Phenylpyruvate; trans-Cinnamate; Benzoyl-CoA; Phenylacetyl-CoA; 2-Hydroxy-2,4-pentadienoate; Phenylacetaldehyde; 4-Hydroxyphenylacetate; 3-(2-Hydroxyphenyl)propanoate; trans-2-Hydroxycinnamate; alpha-Oxo-benzeneacetic acid; 3-Oxoadipyl-CoA; D-Phenylalanine; 2-Phenylacetamide; 2-Hydroxy-3-phenylpropenoate; N-Acetyl-L-phenylalanine; 4-Hydroxy-2-oxopentanoate; 3-(2,3-Dihydroxyphenyl)propanoate; Phenylacetylglutamine; 2-Hydroxy-6-oxonona-2,4-diene-1,9-dioate; Phenethylamine; 3-Hydroxyphenylacetate; Phenylacetylglycine; Phenyllactate; Phenylpropanoate; 2-Hydroxyphenylacetate; Phenylethyl alcohol; 2,6-Dihydroxyphenylacetate; Phenylacetic acid; 3-(3-Hydroxyphenyl)propanoic acid; cis-3-(Carboxy-ethyl)-3,5-cyclo-hexadiene-1,2-diol; trans-3-Hydroxycinnamate; cis-3-(3-Carboxyethenyl)-3,5-cyclohexadiene-1,2-diol; trans-2,3-Dihydroxycinnamate; 2-Hydroxy-6-ketononatrienedioate; 5-Carboxy-2-pentenoyl-CoA; (3S)-3-Hydroxyadipyl-CoA; Phenylglyoxylyl-CoA; 3-Oxo-5,6-dehydrosuberyl-CoA; 3-Oxo-5,6-dehydrosuberyl-CoA semialdehyde; 2-Oxepin-2(3H)-ylideneacetyl-CoA; 2-(1,2-Epoxy-1,2-dihydrophenyl)acetyl-CoA

The pathway described above: Phenylalanine metabolism - Dipodomys spectabilis (banner-tailed kangaroo rat)
KEGG pathway dsp00360
Class: Metabolism > Amino acid metabolism

Related pathways
Glycolysis / Gluconeogenesis; Citrate cycle (TCA cycle); Tyrosine metabolism; Phenylalanine, tyrosine and tryptophan biosynthesis
